EMBL GEMs Coxiella endosymbiont of Amblyomma americanum: Threonine and Lysine Metabolism
Organism: Coxiella endosymbiont of Amblyomma americanum
10 reactions and 7 genes.
The model file names no subsystems; reactions are grouped by the subsystem or pathway that their identifiers have in BiGG, VMH, KEGG or MetaCyc, so a group may be only a fragment of its pathway.

1. Aspartate kinase, EC 2.7.2.4
   L-Aspartate + ATP <=> 4-Phospho-L-aspartate + ADP  (cytosol)
   Genes: WP_039670261.1

2. Aspartate-semialdehyde dehydrogenase, EC 1.2.1.11
   L-Aspartate 4-semialdehyde + Nicotinamide adenine dinucleotide phosphate + Phosphate <=> 4-Phospho-L-aspartate + H+ + Nicotinamide adenine dinucleotide phosphate - reduced  (cytosol)
   Genes: WP_039670063.1

3. L-allo-threonine dehydrogenase, EC 1.1.1.381
   L-Allo-threonine + Nicotinamide adenine dinucleotide phosphate <=> L-2-Amino-3-oxobutanoate + H+ + Nicotinamide adenine dinucleotide phosphate - reduced  (cytosol)

4. Homoserine dehydrogenase (NADPH), EC 1.1.1.3
   L-Homoserine + Nicotinamide adenine dinucleotide phosphate <=> L-Aspartate 4-semialdehyde + H+ + Nicotinamide adenine dinucleotide phosphate - reduced  (cytosol)

5. Dihydrodipicolinate synthase
   L-Aspartate 4-semialdehyde + Pyruvate => 2,3-Dihydrodipicolinate + H+ + 2 H2O  (cytosol)
   Genes: WP_039670278.1

6. Dihydrodipicolinate reductase (NADPH), EC 1.3.1.26
   2,3-Dihydrodipicolinate + H+ + Nicotinamide adenine dinucleotide phosphate - reduced => Nicotinamide adenine dinucleotide phosphate + 2,3,4,5-Tetrahydrodipicolinate  (cytosol)
   Genes: WP_039669785.1

7. Tetrahydrodipicolinate succinylase, EC 2.3.1.117
   H2O + Succinyl-CoA + 2,3,4,5-Tetrahydrodipicolinate => Coenzyme A + N-Succinyl-2-L-amino-6-oxoheptanedioate  (cytosol)
   Genes: WP_039669875.1

8. Phospho-L-threonine phosphatase (periplasmic), EC 3.1.3
   H2O + L-Threonine O-3-phosphate => Phosphate + L-Threonine  (periplasm)

9. Succinyl-diaminopimelate desuccinylase, EC 3.5.1.18
   H2O + N-Succinyl-LL-2,6-diaminoheptanedioate => LL-2,6-Diaminoheptanedioate + Succinate  (cytosol)
   Genes: WP_039669874.1

10. Diaminopimelate epimerase, EC 5.1.1.7
   LL-2,6-Diaminoheptanedioate <=> Meso-2,6-Diaminoheptanedioate  (cytosol)
   Genes: WP_039669904.1